Entner-Doudoroff pathway in Legionella clemsonensis

Class: Carbohydrate metabolism. Proteins placed by automatic annotation (unreviewed entries).

Member: phosphogluconate dehydratase (EC 4.2.1.12). Genes: edd (clem_07315, A0A222P2E3)
  6-phospho-D-gluconate = 2-dehydro-3-deoxy-6-phospho-D-gluconate + H2O [RHEA:17277]
